# FoxO signaling pathway - Cercocebus atys (sooty mangabey)
KEGG pathway caty04068
Organism: Cercocebus atys (sooty mangabey) (Eukaryotes > Animals > Mammals > Primates)
Projected from a reference pathway through KEGG orthologs, so not all of it need apply to this organism.
Class: Environmental Information Processing > Signal transduction

Interactions and regulation (reference wiring, genes placed by orthology):
* Key: -> activation, -| inhibition, => induced expression, =| repressed expression, --- binding, -+- dissociation, ..> indirect effect, -/- lost interaction, ... state change.
* TGFB1/TGFB2/TGFB3 -> TGFBR1/TGFBR2
* TGFBR1/TGFBR2 -> SMAD3
* ADP -> STK11
* STK11 -> PRKAA1 group (PRKAA1, PRKAA2, PRKAB1, PRKAB2, PRKAG1, PRKAG2, PRKAG3); FOXO1 group (FOXO1, FOXO3, FOXO4, FOXO6) (phosphorylation)
* PRKAA1 group -> FOXO1 group (phosphorylation)
* AMP -> STK11
* SMAD4 -> SMAD3
* MAPK10/MAPK9/MAPK8 -> FOXO1 group (phosphorylation)
* STK4 -> FOXO1 group (phosphorylation)
* NLK -| FOXO1 group (phosphorylation)
* IGF1 -> IGF1R
* IGF1R -> IRS1/IRS2/IRS4
* IRS1/IRS2/IRS4 -> PIK3CD group (PIK3CD, PIK3CB, PIK3CA, PIK3R2, PIK3R3, PIK3R1)
* PIK3CD group -> Phosphatidylinositol-3,4,5-trisphosphate
* Phosphatidylinositol-3,4,5-trisphosphate -> PDPK1
* PDPK1 -> CHUK/IKBKB; AKT3/AKT1/AKT2; SGK2/SGK3/105600428 [SGK1] (phosphorylation)
* SGK2/SGK3/105600428 [SGK1] -| FOXO1 group (phosphorylation)
* AKT3/AKT1/AKT2 -> CHUK/IKBKB (phosphorylation)
* AKT3/AKT1/AKT2 -| FOXO1 group (phosphorylation)
* CHUK/IKBKB -| FOXO1 group (phosphorylation)
* CHUK/IKBKB -| PTEN
* PTEN -| Phosphatidylinositol-3,4,5-trisphosphate (dephosphorylation)
* INS -> INSR
* INSR -> IRS1/IRS2/IRS4
* SETD7 -| FOXO1 group (methylation)
* L-Glutamate -> GRM1
* GRM1 --- HOMER1/HOMER2/HOMER3; AGAP2
* HOMER1/HOMER2/HOMER3 -> PIK3CD group (indirect effect)
* AGAP2 -> PIK3CD group (indirect effect)
* IL6 -> STAT3 (indirect effect)
* STAT3 -> FOXO1 group
* IL10 -> STAT3 (indirect effect)
* 105573173 [CSNK1E] -> FOXO1 group (phosphorylation)
* MAPK11 group (MAPK11, MAPK12, MAPK13, MAPK14) -> FOXO1 group (phosphorylation)
* CDK2 -| FOXO1 group (phosphorylation)
* PRMT1 -> FOXO1 group (methylation)
* USP7 -| FOXO1 group
* FOXO1 group => CCNB1/CCNB2/CCNB3; CCND1/CCND2; CCNG2; CDKN2B; CDKN2D; CDKN1A; CDKN1B; RBL2; PLK1 group (PLK1, PLK2, PLK3, PLK4); GADD45G/GADD45B/GADD45A; FASLG; BCL2L11; TNFSF10; BCL6; BNIP3; ATG12; GABARAPL2/GABARAP/GABARAPL1; CAT; SOD2; ATM; PCK1/PCK2; G6PC1/G6PC2/G6PC3; IL7R; KLF2; S1PR1/S1PR4; RAG1/RAG2; FBXO32/FBXO25; DEPP1
* EGF -> EGFR
* EGFR -> GRB2
* GRB2 -> SOS2/SOS1
* SOS2/SOS1 -> HRAS/KRAS/NRAS
* HRAS/KRAS/NRAS -> BRAF/RAF1/ARAF
* BRAF/RAF1/ARAF -> MAP2K1/MAP2K2 (phosphorylation)
* MAP2K1/MAP2K2 -> MAPK1/MAPK3 (phosphorylation)
* MAPK1/MAPK3 -| FOXO1 group (phosphorylation)

Genes:
* PIK3CD (105580892): phosphatidylinositol 4,5-bisphosphate 3-kinase catalytic subunit delta isoform isoform X1 [K00922; EC 2.7.1.153]
* PIK3CB (105586383): phosphatidylinositol 4,5-bisphosphate 3-kinase catalytic subunit beta isoform isoform X1 [K00922; EC 2.7.1.153]
* PIK3CA (105597716): LOW QUALITY PROTEIN: phosphatidylinositol 4,5-bisphosphate 3-kinase catalytic subunit alpha isoform [K00922; EC 2.7.1.153]
* G6PC1 (105579695): glucose-6-phosphatase [K01084; EC 3.1.3.9]
* G6PC2 (105580164): LOW QUALITY PROTEIN: glucose-6-phosphatase 2 [K01084; EC 3.1.3.9]
* G6PC3 (105584999): glucose-6-phosphatase 3 isoform X1 [K01084; EC 3.1.3.9]
* PTEN (105587171): phosphatidylinositol 3,4,5-trisphosphate 3-phosphatase and dual-specificity protein phosphatase PTEN isoform X1 [K01110; EC 3.1.3.16, 3.1.3.48, 3.1.3.67]
* PCK1 (105585335): phosphoenolpyruvate carboxykinase, cytosolic [GTP] isoform X1 [K01596; EC 4.1.1.32]
* PCK2 (105600256): phosphoenolpyruvate carboxykinase [GTP], mitochondrial isoform X1 [K01596; EC 4.1.1.32]
* CDK2 (105587320): cyclin-dependent kinase 2 isoform X1 [K02206; EC 2.7.11.22]
* PIK3R2 (105571321): phosphatidylinositol 3-kinase regulatory subunit beta [K02649]
* PIK3R3 (105594576): phosphatidylinositol 3-kinase regulatory subunit gamma isoform X1 [K02649]
* PIK3R1 (105599262): phosphatidylinositol 3-kinase regulatory subunit alpha isoform X1 [K02649]
* HRAS (105577198): GTPase HRas isoform X1 [K02833]
* SOS2 (105586728): son of sevenless homolog 2 [K03099]
* SOS1 (105597205): son of sevenless homolog 1 isoform X1 [K03099]
* CAT (105586792): catalase [K03781; EC 1.11.1.6]
* SKP2 (105583426): S-phase kinase-associated protein 2 isoform X1 [K03875]
* S1PR1 (105590129): sphingosine 1-phosphate receptor 1 [K04288]
* S1PR4 (105591771): sphingosine 1-phosphate receptor 4 [K04293]
* EGF (105571434): pro-epidermal growth factor isoform X1 [K04357]
* EGFR (105588269): epidermal growth factor receptor isoform X1 [K04361; EC 2.7.10.1]
* GRB2 (105577731): growth factor receptor-bound protein 2 [K04364]
* BRAF (105589671): serine/threonine-protein kinase B-raf isoform X1 [K04365; EC 2.7.11.1]
* RAF1 (105585803): RAF proto-oncogene serine/threonine-protein kinase isoform X1 [K04366; EC 2.7.11.1]
* MAP2K1 (105601165): dual specificity mitogen-activated protein kinase kinase 1 [K04368; EC 2.7.12.2]
* MAP2K2 (105591800): dual specificity mitogen-activated protein kinase kinase 2 isoform X1 [K04369; EC 2.7.12.2]
* MAPK1 (105598233): mitogen-activated protein kinase 1 [K04371; EC 2.7.11.24]
* MAPK3 (105598850): mitogen-activated protein kinase 3 [K04371; EC 2.7.11.24]
* TGFBR2 (105578253): TGF-beta receptor type-2 isoform X1 [K04388; EC 2.7.11.30]
* FASLG (105597557): tumor necrosis factor ligand superfamily member 6 [K04389]
* GADD45G (105584287): growth arrest and DNA damage-inducible protein GADD45 gamma [K04402]
* GADD45B (105591754): growth arrest and DNA damage-inducible protein GADD45 beta [K04402]
* GADD45A (105595891): growth arrest and DNA damage-inducible protein GADD45 alpha [K04402]
* STK4 (105588450): serine/threonine-protein kinase 4 isoform X1 [K04411]
* MAPK10 (105576775): mitogen-activated protein kinase 10 isoform X1 [K04440; EC 2.7.11.24]
* MAPK9 (105590417): mitogen-activated protein kinase 9 isoform X1 [K04440; EC 2.7.11.24]
* MAPK8 (105591436): mitogen-activated protein kinase 8 isoform X1 [K04440; EC 2.7.11.24]
* MAPK11 (105586882): mitogen-activated protein kinase 11 [K04441; EC 2.7.11.24]
* MAPK12 (105586884): mitogen-activated protein kinase 12 isoform X1 [K04441; EC 2.7.11.24]
* MAPK13 (105592690): mitogen-activated protein kinase 13 isoform X1 [K04441; EC 2.7.11.24]
* MAPK14 (105592727): mitogen-activated protein kinase 14 isoform X1 [K04441; EC 2.7.11.24]
* AKT3 (105574942): RAC-gamma serine/threonine-protein kinase isoform X1 [K04456; EC 2.7.11.1]
* AKT1 (105596769): RAC-alpha serine/threonine-protein kinase isoform X1 [K04456; EC 2.7.11.1]
* AKT2 (105597977): RAC-beta serine/threonine-protein kinase isoform X1 [K04456; EC 2.7.11.1]
* CHUK (105581830): inhibitor of nuclear factor kappa-B kinase subunit alpha isoform X1 [K04467; EC 2.7.11.10]
* NLK (105591505): serine/threonine-protein kinase NLK isoform X1 [K04468; EC 2.7.11.24]
* CREBBP (105572093): CREB-binding protein isoform X1 [K04498; EC 2.3.1.48]
* EP300 (105572514): histone acetyltransferase p300 isoform X1 [K04498; EC 2.3.1.48]
* SMAD4 (105592487): mothers against decapentaplegic homolog 4 isoform X1 [K04501]
* CCND1 (105577306): G1/S-specific cyclin-D1 [K04503]
* INS (105577261): insulin [K04526]
* INSR (105589163): LOW QUALITY PROTEIN: insulin receptor [K04527; EC 2.7.10.1]
* SOD2 (105581330): superoxide dismutase [Mn], mitochondrial [K04564; EC 1.15.1.1]
* GRM1 (105588798): metabotropic glutamate receptor 1 isoform X1 [K04603]
* TGFBR1 (105593039): TGF-beta receptor type-1 isoform X1 [K04674; EC 2.7.11.30]
* CDKN2B (105591313): cyclin-dependent kinase inhibitor 2B [K04685]
* STAT3 (105579724): signal transducer and activator of transcription 3 [K04692]
* TNFSF10 (105586081): tumor necrosis factor ligand superfamily member 10 [K04721]
* ATM (105588729): serine-protein kinase ATM isoform X1 [K04728; EC 2.7.11.1]
* IL7R (105583419): interleukin-7 receptor subunit alpha [K05072]
* IGF1R (105594004): insulin-like growth factor 1 receptor isoform X1 [K05087; EC 2.7.10.1]
* IL6 (105595383): interleukin-6 isoform X1 [K05405]
* IL10 (105576723): interleukin-10 [K05443]
* IGF1 (105573305): insulin-like growth factor I isoform X1 [K05459]
* CCNB1 (105599256): G2/mitotic-specific cyclin-B1 [K05868]
* PDPK1 (105573290): 3-phosphoinositide-dependent protein kinase 1 [K06276; EC 2.7.11.1]
* CDKN2D (105601449): cyclin-dependent kinase inhibitor 2D [K06623]
* CDKN1B (105585139): cyclin-dependent kinase inhibitor 1B isoform X1 [K06624]
* CDKN1A (105592567): cyclin-dependent kinase inhibitor 1 [K06625]
* PLK1 (105586109): serine/threonine-protein kinase PLK1 [K06631; EC 2.7.11.21]
* MDM2 (105600499): E3 ubiquitin-protein ligase Mdm2 isoform X1 [K06643; EC 2.3.2.27]
* IRS2 (105584904): insulin receptor substrate 2 [K07187]
* SLC2A4 (105582615): solute carrier family 2, facilitated glucose transporter member 4 [K07191]
* PRKAA1 (105583464): 5'-AMP-activated protein kinase catalytic subunit alpha-1 isoform X1 [K07198; EC 2.7.11.31]
* PRKAA2 (105595984): 5'-AMP-activated protein kinase catalytic subunit alpha-2 isoform X1 [K07198; EC 2.7.11.31]
* PRKAB1 (105592759): 5'-AMP-activated protein kinase subunit beta-1 isoform X1 [K07199]
* PRKAB2 (105592874): 5'-AMP-activated protein kinase subunit beta-2 isoform X1 [K07199]
* PRKAG1 (105580394): 5'-AMP-activated protein kinase subunit gamma-1 isoform X1 [K07200]
* PRKAG2 (105584758): 5'-AMP-activated protein kinase subunit gamma-2 isoform X1 [K07200]
* PRKAG3 (105587054): 5'-AMP-activated protein kinase subunit gamma-3 [K07200]
* FOXO1 (105587834): forkhead box protein O1 [K07201]
* IKBKB (105595759): inhibitor of nuclear factor kappa-B kinase subunit beta isoform X1 [K07209; EC 2.7.11.10]
* STK11 (105591707): serine/threonine-protein kinase STK11 isoform X1 [K07298; EC 2.7.11.1]
* KRAS (105585038): GTPase KRas isoform X1 [K07827]
* NRAS (105596344): GTPase NRas isoform X1 [K07828]
* ATG12 (105590662): ubiquitin-like protein ATG12 isoform X1 [K08336]
* GABARAPL2 (105571854): gamma-aminobutyric acid receptor-associated protein-like 2 isoform X1 [K08341]
* GABARAP (105582643): gamma-aminobutyric acid receptor-associated protein [K08341]
* GABARAPL1 (105587999): gamma-aminobutyric acid receptor-associated protein-like 1 isoform X1 [K08341]
* ARAF (105590503): serine/threonine-protein kinase A-Raf [K08845; EC 2.7.11.1]
* PLK2 (105576721): serine/threonine-protein kinase PLK2 [K08861; EC 2.7.11.21]
* PLK3 (105594606): serine/threonine-protein kinase PLK3 isoform X1 [K08862; EC 2.7.11.21]
* PLK4 (105587425): serine/threonine-protein kinase PLK4 isoform X1 [K08863; EC 2.7.11.21]
* 105573173: casein kinase I isoform epsilon-like [K08960; EC 2.7.11.1]
* FOXG1 (105592271): forkhead box protein G [K09385]
* FOXO3 (105581343): forkhead box protein O3 isoform X1 [K09408]
* CCNG2 (105576840): LOW QUALITY PROTEIN: cyclin-G2 [K10146]
* CCND2 (105582988): G1/S-specific cyclin-D2 [K10151]
* FBXO32 (105598670): F-box only protein 32 [K10305]
* FBXO25 (105601363): F-box only protein 25 isoform X1 [K10305]
* RAG1 (105586810): V(D)J recombination-activating protein 1 isoform X1 [K10628; EC 2.3.2.27]
* RAG2 (105586812): recombination-activating protein 2 [K10988]
* SIRT1 (105597228): NAD-dependent protein deacetylase sirtuin-1 isoform X1 [K11411; EC 2.3.1.286]
* SETD7 (105580796): histone-lysine N-methyltransferase SETD7 isoform X1 [K11431; EC 2.1.1.364]
* PRMT1 (105595302): protein arginine N-methyltransferase 1 isoform X1 [K11434; EC 2.1.1.319]
* USP7 (105572150): LOW QUALITY PROTEIN: ubiquitin carboxyl-terminal hydrolase 7 [K11838; EC 3.4.19.12]
* FOXO4 (105586123): forkhead box protein O4 [K12358]
* 105600428: serine/threonine-protein kinase Sgk1 isoform X1 [K13302; EC 2.7.11.1]
* SGK2 (105588530): serine/threonine-protein kinase Sgk2 [K13303; EC 2.7.11.1]
* SGK3 (105585286): LOW QUALITY PROTEIN: serine/threonine-protein kinase Sgk3 [K13304; EC 2.7.11.1]
* TGFB1 (105598017): transforming growth factor beta-1 isoform X1 [K13375]
* TGFB2 (105577004): transforming growth factor beta-2 isoform X1 [K13376]
* TGFB3 (105590879): transforming growth factor beta-3 [K13377]
* HOMER1 (105599158): homer protein homolog 1 isoform X1 [K15010]
* HOMER2 (105600672): homer protein homolog 2 isoform X1 [K15010]
* HOMER3 (105601720): homer protein homolog 3 [K15010]
* BNIP3 (105599013): BCL2/adenovirus E1B 19 kDa protein-interacting protein 3 [K15464]
* BCL6 (105575204): B-cell lymphoma 6 protein [K15618]
* IRS1 (105586974): insulin receptor substrate 1 [K16172]
* RBL2 (105588637): retinoblastoma-like protein 2 isoform X1 [K16332]
* BCL2L11 (105591145): bcl-2-like protein 11 isoform X1 [K16341]
* IRS4 (105598463): insulin receptor substrate 4 isoform X1 [K17446]
* KLF2 (105601637): Krueppel-like factor 2 [K17845]
* FOXO6 (105595081): forkhead box protein O6 [K17847]
* AGAP2 (105587238): Arf-GAP with GTPase, ANK repeat and PH domain-containing protein 2 [K17848]
* CCNB2 (105601085): G2/mitotic-specific cyclin-B2 isoform X1 [K21770]
* CCNB3 (105571914): G2/mitotic-specific cyclin-B3 [K21771]
* SMAD3 (105600979): mothers against decapentaplegic homolog 3 isoform X1 [K23605]
* DEPP1 (105571549): protein DEPP1 [K27679]
